Archaella in Candidatus Nitrosarchaeum limnium SFB1

Genome GCA_000204585.1 (Nitrososphaerota); 5 of 14 orthologous groups present.

- ArlA, Archaellin (archaeal flagellin) ArlA/FlaB (COG1681): Nlim_0489 (EGG42604.1, 227 aa), Nlim_0490 (EGG42605.1, 216 aa), Nlim_0491 (EGG42606.1, 235 aa), Nlim_0493 (EGG42608.1, 226 aa)
- ArlJ, Archaellum membrane component ArlJ/FlaJ (COG1955): Nlim_0482 (EGG42670.1, 472 aa), Nlim_0623 (EGG42442.1, 304 aa), Nlim_0624 (EGG42443.1, 304 aa)
- ArlH, Archaellum ATP-binding component ArlH/FlaH (COG2874): Nlim_0484 (EGG42672.1, 237 aa)
- AbfR1, Transcriptional regulator of archaellar biosynthesis/biofilm formation AfbR (COG3355): Nlim_1501 (EGG41702.1, 110 aa)
- ArnR, Transcriptional regulator of archaellar expression ArnR (COG4742): Nlim_0265 (EGG42840.1, 266 aa), Nlim_1079 (EGG42064.1, 268 aa), Nlim_1261 (EGG41891.1, 100 aa), Nlim_1287 (EGG41844.1, 130 aa)
Not found in this genome: ArlD (COG3351), ArlC (COG3352), ArlF (COG3353), ArlG (COG3354), ArlK (COG6082), ArlX (COG6090), CheF (COG2469), EarA (COG3373), TbsP (COG6084)
